Pathway: Viral life cycle - HIV-1 - Alligator mississippiensis (American alligator)
KEGG pathway amj03250
Organism: Alligator mississippiensis (American alligator) (Eukaryotes > Animals > Reptiles > Crocodylia)
The steps and any description are KEGG's general ones. This genome's genes are matched to them by orthology.
Class: Genetic Information Processing > Information processing in viruses

[Interactions and regulation (reference wiring, genes placed by orthology)]
  HGS binds TSG101.
  PPIA binds TNPO3.
  TNPO3 binds CPSF6/CPSF7.
  CPSF6/CPSF7 binds TNPO3.
  TNPO3 binds PPIA.
  RAN binds XPO1.
  AFF4 binds CDK9, CCNT1/CCNT2, ELL/ELL2/ELL3 and MLLT1/MLLT3.
  CDK9 phosphorylates NELFA/NELFB/NELFCD and SUPT4H1/SUPT5H.

[Genes]
  FURIN (102566936): furin [K01349; EC 3.4.21.75]
  CDK9 (109280262): cyclin-dependent kinase 9 [K02211; EC 2.7.11.22, 2.7.11.23]
  PPIA (102571113): peptidylprolyl isomerase A [K03767; EC 5.2.1.8]
  CCR5 (102564413): C-C chemokine receptor type 5 [K04180]
  CCR2 (102564647): C-C chemokine receptor type 2 [K04180]
  CXCR4 (102568735): C-X-C motif chemokine receptor 4 [K04189]
  CREBBP (102571845): CREB binding protein [K04498; EC 2.3.1.48]
  EP300 (106736758): E1A binding protein p300 [K04498; EC 2.3.1.48]
  KAT2A (102558317): histone acetyltransferase [K06062; EC 2.3.1.48]
  KAT2B (102572176): histone acetyltransferase [K06062; EC 2.3.1.48]
  CD4 (102572958): CD4 molecule [K06454]
  RAN (102562653): RAN, member RAS oncogene family [K07936]
  PIN1 (102563546): peptidyl-prolyl cis-trans isomerase NIMA-interacting 1 [K09578; EC 5.2.1.8]
  MAP1B (102561269): microtubule associated protein 1B [K10429]
  MAP1S (102574463): microtubule-associated protein 1B [K10429]
  106738975: microtubule-associated protein 1A-like [K10429]
  SMARCB1 (102573217): SWI/SNF related, matrix associated, actin dependent regulator of chromatin, subfamily b, member 1 [K11648]
  RGPD4 (102558542): E3 SUMO-protein ligase RanBP2 [K12172; EC 2.3.2.-]
  HGS (102561640): hepatocyte growth factor-regulated tyrosine kinase substrate [K12182]
  TSG101 (102558847): tumor susceptibility 101 [K12183]
  CHMP4A (102557910): charged multivesicular body protein 4a [K12194]
  CHMP4B (102574681): charged multivesicular body protein 4B [K12194]
  CHMP6 (102566157): charged multivesicular body protein 6 [K12195]
  VPS4A (102560443): vacuolar protein sorting 4 homolog A [K12196]
  VPS4B (102565218): vacuolar protein sorting 4 homolog B [K12196]
  PDCD6IP (102566318): programmed cell death 6 interacting protein [K12200]
  XPO1 (102560721): exportin 1 [K14290]
  NUP153 (102572234): nucleoporin 153 [K14296]
  CPSF6 (102562174): cleavage and polyadenylation specific factor 6 [K14398]
  CPSF7 (102566408): cleavage and polyadenylation specific factor 7 [K14398]
  102568887: interferon-induced GTP-binding protein Mx1-like [K14754]
  106736680: interferon-induced GTP-binding protein Mx1-like [K14754]
  SUPT4H1 (102575684): SPT4 homolog, DSIF elongation factor subunit [K15171]
  SUPT5H (102576735): SPT5 homolog, DSIF elongation factor subunit [K15172]
  NELFA (102565485): negative elongation factor A [K15179]
  NELFB (102568613): negative elongation factor B [K15180]
  NELFCD (102561872): negative elongation factor C/D [K15181]
  ELL (102557732): elongation factor for RNA polymerase II [K15183]
  ELL2 (102561198): elongation factor for RNA polymerase II 2 [K15183]
  ELL3 (109282050): RNA polymerase II elongation factor ELL-like [K15183]
  AFF4 (102558933): AF4/FMR2 family member 4 [K15185]
  MLLT1 (102560693): YEATS domain-containing protein 1/3 [K15187]
  MLLT3 (102562795): YEATS domain-containing protein 1/3 [K15187]
  CCNT1 (102558853): cyclin T [K15188]
  CCNT2 (102565023): cyclin T [K15188]
  TNPO3 (102561221): transportin-3 [K15436]
  BICD1 (102569104): BICD cargo adaptor 1 [K18739]
  BICD2 (102577234): BICD cargo adaptor 2 [K18739]
  SAMHD1 (102571689): deoxynucleoside triphosphate triphosphohydrolase SAMHD1 [K22544; EC 3.1.5.-]
  PSIP1 (102575556): PC4 and SFRS1 interacting protein 1 [K25057]
  SERINC5 (102573563): serine incorporator 5 [K25655]
  SERINC3 (106736812): serine incorporator 3 [K25661]
  FEZ1 (102560611): fasciculation and elongation protein zeta 1 [K25663]
  MDFIC (102563081): MyoD family inhibitor domain-containing protein [K27688]
